Organism: Setaria italica
Source: MapMan bin assignment (PLAZA 5.0)

Component (2):
Seita.9G375900, Seita.2G392100

Component (1):
Seita.5G279700

MapMan bin: Cytoskeleton organisation > plastid movement > WEB1-PMI2 actin filament reorganisation complex
Identifier: 20.5.7
Parent bin: Cytoskeleton organisation > plastid movement
Child terms with annotated genes: Cytoskeleton organisation > plastid movement > WEB1-PMI2 actin filament reorganisation complex > component WEB1 (2); Cytoskeleton organisation > plastid movement > WEB1-PMI2 actin filament reorganisation complex > component PMI2 (1)
